MapMan bin: Vesicle trafficking > ER export trafficking > Coat protein II (COPII) coatomer machinery > coat protein complex > scaffolding component Sec31
Species: Oropetium thomaeum
Database: MapMan bin assignment (PLAZA 5.0)
Identifier: 22.1.1.1.2
Parent bin: Vesicle trafficking > ER export trafficking > Coat protein II (COPII) coatomer machinery > coat protein complex

Genes assigned to this bin (1):
- Ot_Chr7_g10331
